Organism: Limosilactobacillus gastricus DSM 16045. Proteins placed by automatic annotation (unreviewed entries).

Sub-pathway: L-threonine from L-aspartate
Step 1 of 5: aspartate kinase (EC 2.7.2.4). Genes: FC60_GL000880 (A0A0R1VDR0)
  L-aspartate + ATP = 4-phospho-L-aspartate + ADP [RHEA:23776]
Step 3 of 5: homoserine dehydrogenase (EC 1.1.1.3). Genes: FC60_GL000151 (A0A0R1VEC9)
  L-homoserine + NADP(+) = L-aspartate 4-semialdehyde + NADPH + H(+) [RHEA:15761]
Step 4 of 5: homoserine kinase (EC 2.7.1.39). Genes: thrB (FC60_GL000152, A0A0R1VL33)
  L-homoserine + ATP = O-phospho-L-homoserine + ADP + H(+) [RHEA:13985]

Pathway: L-threonine biosynthesis (amino-acid biosynthesis) in Limosilactobacillus gastricus DSM 16045.
